acute stress disorder
Mus musculus, Rat Genome Database disease ontology annotations

An anxiety disorder that has symptom flashbacks, has symptom bad dreams, has symptom frightening thoughts, has symptom avoidance or has symptom hyperarousal of PTSD occurring within one month of a traumatic experience as Acute Stress Disorder or ASD.

Identifier: DOID:6088
Synonyms: acute stress disorders; acute stress disorders, traumatic; acute stress reaction; traumatic stress disorder; traumatic stress disorders
Parent terms: is a anxiety disorder; is a Trauma and Stressor Related Disorders
Child terms with annotated genes: post-traumatic stress disorder (22); Psychological Trauma (1)
Evidence codes: ISO sequence orthology

Genes annotated directly (6):
- Htr2a (5-hydroxytryptamine (serotonin) receptor 2A): treatment, ISO PMID:15507224
- Ache (acetylcholinesterase): ISO PMID:20645790
- Cacna1c (calcium channel, voltage-dependent, L type, alpha 1C subunit): ISO from CTD PMID:28696432
- Bdnf (brain derived neurotrophic factor): ISO PMID:30425618
- Crp (C-reactive protein, pentraxin-related): ISO PMID:19628221
- Tph2 (tryptophan hydroxylase 2): ISO PMID:30425618

Further genes annotated to more specific terms (19):
- Fos (Fos proto-oncogene, AP-1 transcription factor subunit)
- Oprm1 (opioid receptor, mu 1)
- Nr3c1 (nuclear receptor subfamily 3, group C, member 1)
- Cnr1 (cannabinoid receptor 1)
- Ank3 (ankyrin 3, epithelial)
- Bax (BCL2-associated X protein)
- Cnr2 (cannabinoid receptor 2)
- Hspa5 (heat shock protein family A (Hsp70) member 5)
- Fkbp5 (FK506 binding protein 5)
- Pdia3 (protein disulfide isomerase associated 3)
- Bcl2 (B cell leukemia/lymphoma 2)
- Il2 (interleukin 2)
- Mdm2 (MDM2 proto-oncogene)
- Wfs1 (wolframin ER transmembrane glycoprotein)
- Casp12 (caspase 12)
- Sigmar1 (sigma non-opioid intracellular receptor 1)
- Ntrk2 (neurotrophic tyrosine kinase, receptor, type 2)
- Grin2a (glutamate receptor, ionotropic, NMDA2A (epsilon 1))
- Casp9 (caspase 9)
